Organism: Gossypium hirsutum
Source: MapMan bin assignment (PLAZA 5.0)

Factor (4):
Gohir.D11G348100 Gohir.A11G329100 Gohir.A05G401500 Gohir.D04G014300

Factor (3):
Gohir.A12G176700, Gohir.A08G016100, Gohir.D08G026300

Factor (2):
Gohir.A04G069900, Gohir.D04G108500

Factor (2):
Gohir.A13G156800, Gohir.D13G161600

Factor (2):
Gohir.A09G084900, Gohir.D09G084800

Factor (2):
Gohir.D05G174500, Gohir.A05G171400

MapMan bin: Protein biosynthesis > ribosome biogenesis > small ribosomal subunit (SSU) > SSU processome > pre-40S ribosomal subunit nuclear assembly > UtpB module
Identifier: 17.1.3.2.1.3
Parent bin: Protein biosynthesis > ribosome biogenesis > small ribosomal subunit (SSU) > SSU processome > pre-40S ribosomal subunit nuclear assembly
Child terms with annotated genes: Protein biosynthesis > ribosome biogenesis > small ribosomal subunit (SSU) > SSU processome > pre-40S ribosomal subunit nuclear assembly > UtpB module > assembly factor (UTP18) (4); Protein biosynthesis > ribosome biogenesis > small ribosomal subunit (SSU) > SSU processome > pre-40S ribosomal subunit nuclear assembly > UtpB module > assembly factor (UTP21) (3); Protein biosynthesis > ribosome biogenesis > small ribosomal subunit (SSU) > SSU processome > pre-40S ribosomal subunit nuclear assembly > UtpB module > assembly factor (UTP12) (2); Protein biosynthesis > ribosome biogenesis > small ribosomal subunit (SSU) > SSU processome > pre-40S ribosomal subunit nuclear assembly > UtpB module > assembly factor (TOZ) (2); Protein biosynthesis > ribosome biogenesis > small ribosomal subunit (SSU) > SSU processome > pre-40S ribosomal subunit nuclear assembly > UtpB module > assembly factor (PWP2/UTP1) (2); Protein biosynthesis > ribosome biogenesis > small ribosomal subunit (SSU) > SSU processome > pre-40S ribosomal subunit nuclear assembly > UtpB module > assembly factor (UTP6) (2)
